One subsystem of EMBL GEMs Chryseobacterium hominis DSM 19326, a genome-scale metabolic model of Chryseobacterium hominis DSM 19326: 23 reactions and 14 genes.
The model file names no subsystems; reactions are grouped by the subsystem or pathway that their identifiers have in BiGG, VMH, KEGG or MetaCyc, so a group may be only a fragment of its pathway.

1. Cadmium (+2) transport in via permease (no H+)
   Cadmium [periplasm] => Cadmium [cytosol]

2. Chloride transport out via proton antiport (2:1) (periplasm)
   H+ [cytosol] + 2 Chloride [periplasm] => 2 Chloride [cytosol] + H+ [periplasm]
   Genes: WP_089770806.1

3. Cuprous Oxidase (Cu+1), EC 1.16.3
   4 Cu+ + 4 H+ + O2 => 4 Cu2+ + 2 H2O  (periplasm)
   Genes: WP_089770988.1

4. Copper transport in via permease (no H+)
   Cu2+ [periplasm] => Cu2+ [cytosol]

5. Iron (II) transport via ABC system (periplasm)
   ATP [cytosol] + H2O [cytosol] + Fe2+ [periplasm] => ADP [cytosol] + Fe2+ [cytosol] + H+ [cytosol] + Phosphate [cytosol]
   Genes: WP_089767717.1

6. Fe-enterobactin transport via ABC system (periplasm), EC 3.6.3.34
   ATP [cytosol] + H2O [cytosol] + Fe-enterobactin [periplasm] => ADP [cytosol] + Fe-enterobactin [cytosol] + H+ [cytosol] + Phosphate [cytosol]

7. Fe-enterobactin reduction (Fe(III)-unloading)
   FADH2 + 2 Fe-enterobactin => 2 Enterochelin + FAD + 2 Fe2+ + 2 H+  (cytosol)

8. Enterochelin transport (secretion periplasm)
   Enterochelin [periplasm] + H+ [periplasm] => H+ [cytosol] + Enterochelin [extracellular space]
   Genes: WP_089768450.1 or WP_089769868.1

9. Ferroxidase, EC 1.16.3.1
   4 Fe2+ + 4 H+ + O2 => 4 Fe3+ + 2 H2O  (periplasm)
   Genes: WP_089770988.1

10. Magnesium (Mg+2) ABC transporter (ubtake, periplasm), EC 3.6.3.2
   ATP [cytosol] + H2O [cytosol] + Magnesium [periplasm] => ADP [cytosol] + H+ [cytosol] + Magnesium [cytosol] + Phosphate [cytosol]
   Genes: WP_002977378.1 or WP_089770647.1

11. Sodium proton antiporter (H:NA is 2) (periplasm)
   Sodium [cytosol] + 2 H+ [periplasm] => 2 H+ [cytosol] + Sodium [periplasm]
   Genes: WP_089770265.1

12. Sodium transport out via proton antiport (cytoplasm to periplasm)
   Sodium [cytosol] + H+ [periplasm] => H+ [cytosol] + Sodium [periplasm]
   Genes: WP_089770741.1

13. Ammonia reversible transport (periplasm)
   Ammonium [periplasm] <=> Ammonium [cytosol]
   Genes: WP_089768432.1 (can also be spontaneous)

14. Nitrate transport in via nitrite antiport (periplasm)
   Nitrite [cytosol] + Nitrate [periplasm] => Nitrate [cytosol] + Nitrite [periplasm]

15. O2 transport via diffusion (periplasm)
   O2 [periplasm] <=> O2 [cytosol]
   Genes: none (spontaneous)

16. Phosphate reversible transport via symport (periplasm)
   H+ [periplasm] + Phosphate [periplasm] <=> H+ [cytosol] + Phosphate [cytosol]
   Genes: WP_089767593.1

17. Salmochelin S4 Fe III transport via ABC system periplasm
   ATP [cytosol] + H2O [cytosol] + Salmochelin-S4-Fe-III [periplasm] => ADP [cytosol] + H+ [cytosol] + Phosphate [cytosol] + Salmochelin-S4-Fe-III [cytosol]

18. Salmochelin S4 Fe III reduction Fe III unloading
   FADH2 + 2 Salmochelin-S4-Fe-III => FAD + 2 Fe2+ + 2 H+ + 2 Salmochelin-S4  (cytosol)

19. Salmochelin S4 transport secretion periplasm
   H+ [periplasm] + Salmochelin-S4 [periplasm] => H+ [cytosol] + Salmochelin-S4 [extracellular space]

20. Sulfate transport in via proton symport (periplasm to cytoplasm)
   H+ [periplasm] + Sulfate [periplasm] => H+ [cytosol] + Sulfate [cytosol]

21. Zinc (Zn+2) ABC transporter, efflux (periplasm), EC 3.6.3.5
   ATP [cytosol] + H2O [cytosol] + Zinc [cytosol] => ADP [cytosol] + H+ [cytosol] + Phosphate [cytosol] + Zinc [periplasm]
   Genes: WP_089770510.1

22. Potassium transport in via proton symport (periplasm)
   H+ [periplasm] + Potassium [periplasm] => H+ [cytosol] + Potassium [cytosol]
   Genes: WP_089768472.1

23. Potassium transport out via proton antiport (periplasm)
   Potassium [cytosol] + H+ [periplasm] => H+ [cytosol] + Potassium [periplasm]
   Genes: WP_089770925.1

Subsystem: Inorganic Ion Transport and Metabolism